Gut microbiome atlas model msp_2014: Citrate cycle (TCA cycle)
Organism: unclassified Ruminococcaceae (metagenomic species pangenome msp_2014)
7 reactions.
The model file names no subsystems; reactions are grouped by the subsystem or pathway that their identifiers have in BiGG, VMH, KEGG or MetaCyc, so a group may be only a fragment of its pathway.

1. Pyruvate:carbon-dioxide ligase (ADP-forming) (rxn00250), EC 6.4.1.1
   ATP + Pyruvate + H2CO3 <-> ADP + Phosphate + Oxaloacetate + H+  (cytosol)

2. Citrate oxaloacetate-lyase ((pro-3S)-CH2COO- -> acetyl-CoA) (rxn00256), EC 2.3.3.1, 2.3.3.3, 4.1.3.7
   H2O + Acetyl-CoA + Oxaloacetate -> CoA + H+ + Citrate  (cytosol)

3. citrate hydro-lyase (rxn00974), EC 4.2.1.3, 4.2.1.4
   Citrate <-> H2O + cis-Aconitate  (cytosol)

4. isocitrate hydro-lyase (rxn01388), EC 4.2.1.3
   Isocitrate <-> H2O + cis-Aconitate  (cytosol)

5. (S)-Malate hydro-lyase (rxn00799), EC 4.2.1.2
   L-Malate <-> H2O + Fumarate  (cytosol)

6. Succinate:ubiquinone oxidoreductase (rxn06109), EC 1.3.5.1
   Succinate + Q <-> Fumarate + QH2  (cytosol)

7. succinyl-CoA:enzyme N6-(dihydrolipoyl)lysine S-succinyltransferase (rxn01872), EC 2.3.1.61
   Succinyl-CoA + Dihydrolipoamide <-> CoA + S-Succinyldihydrolipoamide  (cytosol)